Bacterial secretion system - Thermoanaerobacter wiegelii
KEGG pathway twi03070
Organism: Thermoanaerobacter wiegelii (Prokaryotes > Bacteria > Clostridia > Thermoanaerobacter)
Derived from the reference map by orthology, which does not show that the pathway is active here.
Class: Environmental Information Processing > Membrane transport

Genes
  Thewi_1166: protein-export membrane protein SecD [K03072]
  Thewi_1167: protein-export membrane protein SecF [K03074]
  Thewi_2269: preprotein translocase, SecE subunit [K03073]
  Thewi_1684: preprotein translocase, SecG subunit [K03075]
  Thewi_2236: preprotein translocase, SecY subunit [K03076]
  Thewi_1161: preprotein translocase, YajC subunit [K03210]
  Thewi_2721: membrane protein insertase, YidC/Oxa1 family [K03217]
  Thewi_0596: Protein translocase subunit secA [K03070; EC 7.4.2.8]
  Thewi_1419: signal recognition particle-docking protein FtsY [K03110]
  Thewi_1417: signal recognition particle protein [K03106; EC 3.6.5.4]
